# Lipoic acid metabolism - Paenibacillus spongiae
KEGG pathway pspn00785
Organism: Paenibacillus spongiae (Prokaryotes > Bacteria > Bacilli > Paenibacillus)
The steps and any description are KEGG's general ones. This genome's genes are matched to them by orthology.
Class: Metabolism > Metabolism of cofactors and vitamins

[Pyruvate oxidation, pyruvate => acetyl-CoA (module M00307, complete in this genome)]
1) Pyruvate + Thiamin diphosphate => 2-(alpha-Hydroxyethyl)thiamine diphosphate. Pyruvate + Thiamin diphosphate <=> 2-(alpha-Hydroxyethyl)thiamine diphosphate + CO2 (R00014, EC 1.2.4.1). Catalysed by pyruvate dehydrogenase E1 component subunit alpha: pdhA (L1F29_19530); pyruvate dehydrogenase E1 component subunit beta: L1F29_19525.
2) 2-(alpha-Hydroxyethyl)thiamine diphosphate + Enzyme N6-(lipoyl)lysine <=> [Dihydrolipoyllysine-residue acetyltransferase] S-acetyldihydrolipoyllysine + Thiamin diphosphate (R03270, EC 1.2.4.1). Catalysed by pyruvate dehydrogenase E1 component subunit alpha: pdhA; pyruvate dehydrogenase E1 component subunit beta: L1F29_19525.
3) [Dihydrolipoyllysine-residue acetyltransferase] S-acetyldihydrolipoyllysine => Acetyl-CoA + Enzyme N6-(dihydrolipoyl)lysine. Acetyl-CoA + Enzyme N6-(dihydrolipoyl)lysine <=> CoA + [Dihydrolipoyllysine-residue acetyltransferase] S-acetyldihydrolipoyllysine (R02569, EC 2.3.1.12). Catalysed by pyruvate dehydrogenase E2 component (dihydrolipoyllysine-residue acetyltransferase): L1F29_14525, L1F29_19520.
Alternative to steps 1-3: Pyruvate => Acetyl-CoA. Pyruvate + CoA + NAD+ <=> Acetyl-CoA + CO2 + NADH + H+ (R00209, EC 1.2.1.104). Catalysed by pyruvate dehydrogenase E1 component subunit alpha: pdhA; pyruvate dehydrogenase E1 component subunit beta: L1F29_19525; dihydrolipoyl dehydrogenase: lpdA (L1F29_11050), lpdA (L1F29_19515); pyruvate dehydrogenase E2 component (dihydrolipoyllysine-residue acetyltransferase): L1F29_14525, L1F29_19520. Alternatively: 2 Reduced ferredoxin + Acetyl-CoA + CO2 + 2 H+ <=> 2 Oxidized ferredoxin + Pyruvate + CoA (R01196, EC 1.2.7.1). Catalysed by pyruvate ferredoxin oxidoreductase alpha subunit: L1F29_19415; pyruvate ferredoxin oxidoreductase gamma subunit: L1F29_19420.
4) Enzyme N6-(dihydrolipoyl)lysine <=> Enzyme N6-(lipoyl)lysine. Enzyme N6-(dihydrolipoyl)lysine + NAD+ <=> Enzyme N6-(lipoyl)lysine + NADH + H+ (R07618, EC 1.8.1.4). Catalysed by dihydrolipoyl dehydrogenase: lpdA.

[Lipoic acid biosynthesis, plants and bacteria, octanoyl-ACP => dihydrolipoyl-E2/H (module M00881, complete in this genome)]
1) Octanoyl-[acp] => [Lipoyl-carrier protein E2]-N6-octanoyl-L-lysine. Octanoyl-[acp] + Lipoyl-carrier protein E2 <=> [Lipoyl-carrier protein E2]-N6-octanoyl-L-lysine + Acyl-carrier protein (R12427, EC 2.3.1.181). Catalysed by lipoyl(octanoyl) transferase: lipB (L1F29_11070).
2) [Lipoyl-carrier protein E2]-N6-octanoyl-L-lysine => Enzyme N6-(dihydrolipoyl)lysine. [Lipoyl-carrier protein E2]-N6-octanoyl-L-lysine + [Fe-S] cluster scaffold protein carrying a [4Fe-4S]2+ cluster + 2 S-Adenosyl-L-methionine + 2 Reduced [2Fe-2S] ferredoxin + 8 H+ <=> Enzyme N6-(dihydrolipoyl)lysine + [Fe-S] cluster scaffold protein + 2 Hydrogen sulfide + 4 Fe2+ + 2 L-Methionine + 2 5'-Deoxyadenosine + 2 Oxidized [2Fe-2S] ferredoxin (R12423, EC 2.8.1.8). Catalysed by lipoyl synthase: lipA (L1F29_06145).
3) From the substrate of step 1: Octanoyl-[acp] => [Glycine cleavage system H]-N6-octanoyl-L-lysine. Octanoyl-[acp] + Glycine cleavage system H <=> [Glycine cleavage system H]-N6-octanoyl-L-lysine + Acyl-carrier protein (R12428, EC 2.3.1.181). Catalysed by lipoyl(octanoyl) transferase: lipB.
4) [Glycine cleavage system H]-N6-octanoyl-L-lysine => Dihydrolipoylprotein. [Glycine cleavage system H]-N6-octanoyl-L-lysine + [Fe-S] cluster scaffold protein carrying a [4Fe-4S]2+ cluster + 2 S-Adenosyl-L-methionine + 2 Reduced [2Fe-2S] ferredoxin + 8 H+ <=> Dihydrolipoylprotein + [Fe-S] cluster scaffold protein + 2 Hydrogen sulfide + 4 Fe2+ + 2 L-Methionine + 2 5'-Deoxyadenosine + 2 Oxidized [2Fe-2S] ferredoxin (R12424, EC 2.8.1.8). Catalysed by lipoyl synthase: lipA.

[Further reactions]
Dihydrolipoylprotein <=> Lipoylprotein. Dihydrolipoylprotein + NAD+ <=> Lipoylprotein + NADH + H+ (R03815, EC 1.8.1.4). Catalysed by dihydrolipoyl dehydrogenase: lpdA.
Links Enzyme N6-(dihydrolipoyl)lysine + 2-Methylpropanoyl-CoA and [Dihydrolipoyllysine-residue (2-methylpropanoyl)transferase] S-(2-methylpropanoyl)dihydrolipoyllysine. 2-Methylpropanoyl-CoA + Enzyme N6-(dihydrolipoyl)lysine <=> CoA + [Dihydrolipoyllysine-residue (2-methylpropanoyl)transferase] S-(2-methylpropanoyl)dihydrolipoyllysine (R02662, EC 2.3.1.168). Catalysed by 2-oxoisovalerate dehydrogenase E2 component (dihydrolipoyl transacylase): L1F29_11065, L1F29_12915.
Links Enzyme N6-(dihydrolipoyl)lysine + (S)-2-Methylbutanoyl-CoA and [Dihydrolipoyllysine-residue (2-methylpropanoyl)transferase] S-(2-methylbutanoyl)dihydrolipoyllysine. (S)-2-Methylbutanoyl-CoA + Enzyme N6-(dihydrolipoyl)lysine <=> CoA + [Dihydrolipoyllysine-residue (2-methylpropanoyl)transferase] S-(2-methylbutanoyl)dihydrolipoyllysine (R03174, EC 2.3.1.168). Catalysed by 2-oxoisovalerate dehydrogenase E2 component (dihydrolipoyl transacylase): L1F29_11065, L1F29_12915.
Links Enzyme N6-(dihydrolipoyl)lysine + 3-Methylbutanoyl-CoA and [Dihydrolipoyllysine-residue (2-methylpropanoyl)transferase] S-(3-methylbutanoyl)dihydrolipoyllysine. 3-Methylbutanoyl-CoA + Enzyme N6-(dihydrolipoyl)lysine <=> CoA + [Dihydrolipoyllysine-residue (2-methylpropanoyl)transferase] S-(3-methylbutanoyl)dihydrolipoyllysine (R04097, EC 2.3.1.168). Catalysed by 2-oxoisovalerate dehydrogenase E2 component (dihydrolipoyl transacylase): L1F29_11065, L1F29_12915.
2-Oxoglutarate + Thiamin diphosphate => 3-Carboxy-1-hydroxypropyl-ThPP. 2-Oxoglutarate + Thiamin diphosphate <=> 3-Carboxy-1-hydroxypropyl-ThPP + CO2 (R00621, EC 1.2.4.2). Catalysed by 2-oxoglutarate dehydrogenase E1 component: L1F29_13165.
3-Carboxy-1-hydroxypropyl-ThPP + Enzyme N6-(lipoyl)lysine <=> [Dihydrolipoyllysine-residue succinyltransferase] S-succinyldihydrolipoyllysine + Thiamin diphosphate (R03316, EC 1.2.4.2). Catalysed by 2-oxoglutarate dehydrogenase E1 component: L1F29_13165.
Links Thiamin diphosphate + 3-Methyl-2-oxobutanoic acid and 2-Methyl-1-hydroxypropyl-ThPP. 3-Methyl-2-oxobutanoic acid + Thiamin diphosphate <=> 2-Methyl-1-hydroxypropyl-ThPP + CO2 (R07599, EC 1.2.4.4). Catalysed by 2-oxoisovalerate dehydrogenase E1 component subunit alpha: L1F29_11055; 2-oxoisovalerate dehydrogenase E1 component subunit beta: L1F29_11060.
Links 2-Methyl-1-hydroxypropyl-ThPP + Enzyme N6-(lipoyl)lysine and Thiamin diphosphate + [Dihydrolipoyllysine-residue (2-methylpropanoyl)transferase] S-(2-methylpropanoyl)dihydrolipoyllysine. 2-Methyl-1-hydroxypropyl-ThPP + Enzyme N6-(lipoyl)lysine <=> [Dihydrolipoyllysine-residue (2-methylpropanoyl)transferase] S-(2-methylpropanoyl)dihydrolipoyllysine + Thiamin diphosphate (R07600, EC 1.2.4.4). Catalysed by 2-oxoisovalerate dehydrogenase E1 component subunit alpha: L1F29_11055; 2-oxoisovalerate dehydrogenase E1 component subunit beta: L1F29_11060.
Links Thiamin diphosphate + 4-Methyl-2-oxopentanoate and 3-Methyl-1-hydroxybutyl-ThPP. 4-Methyl-2-oxopentanoate + Thiamin diphosphate <=> 3-Methyl-1-hydroxybutyl-ThPP + CO2 (R07601, EC 1.2.4.4). Catalysed by 2-oxoisovalerate dehydrogenase E1 component subunit alpha: L1F29_11055; 2-oxoisovalerate dehydrogenase E1 component subunit beta: L1F29_11060.
Links 3-Methyl-1-hydroxybutyl-ThPP + Enzyme N6-(lipoyl)lysine and Thiamin diphosphate + [Dihydrolipoyllysine-residue (2-methylpropanoyl)transferase] S-(3-methylbutanoyl)dihydrolipoyllysine. 3-Methyl-1-hydroxybutyl-ThPP + Enzyme N6-(lipoyl)lysine <=> [Dihydrolipoyllysine-residue (2-methylpropanoyl)transferase] S-(3-methylbutanoyl)dihydrolipoyllysine + Thiamin diphosphate (R07602, EC 1.2.4.4). Catalysed by 2-oxoisovalerate dehydrogenase E1 component subunit alpha: L1F29_11055; 2-oxoisovalerate dehydrogenase E1 component subunit beta: L1F29_11060.
Links Thiamin diphosphate + (S)-3-Methyl-2-oxopentanoic acid and 2-Methyl-1-hydroxybutyl-ThPP. (S)-3-Methyl-2-oxopentanoic acid + Thiamin diphosphate <=> 2-Methyl-1-hydroxybutyl-ThPP + CO2 (R07603, EC 1.2.4.4). Catalysed by 2-oxoisovalerate dehydrogenase E1 component subunit alpha: L1F29_11055; 2-oxoisovalerate dehydrogenase E1 component subunit beta: L1F29_11060.
Links 2-Methyl-1-hydroxybutyl-ThPP + Enzyme N6-(lipoyl)lysine and Thiamin diphosphate + [Dihydrolipoyllysine-residue (2-methylpropanoyl)transferase] S-(2-methylbutanoyl)dihydrolipoyllysine. 2-Methyl-1-hydroxybutyl-ThPP + Enzyme N6-(lipoyl)lysine <=> [Dihydrolipoyllysine-residue (2-methylpropanoyl)transferase] S-(2-methylbutanoyl)dihydrolipoyllysine + Thiamin diphosphate (R07604, EC 1.2.4.4). Catalysed by 2-oxoisovalerate dehydrogenase E1 component subunit alpha: L1F29_11055; 2-oxoisovalerate dehydrogenase E1 component subunit beta: L1F29_11060.
[Dihydrolipoyllysine-residue succinyltransferase] S-glutaryldihydrolipoyllysine => Enzyme N6-(dihydrolipoyl)lysine + Glutaryl-CoA. Glutaryl-CoA + Enzyme N6-(dihydrolipoyl)lysine <=> CoA + [Dihydrolipoyllysine-residue succinyltransferase] S-glutaryldihydrolipoyllysine (R02571, EC 2.3.1.61). Catalysed by 2-oxoglutarate dehydrogenase E2 component (dihydrolipoamide succinyltransferase): odhB (L1F29_13170).
[Dihydrolipoyllysine-residue succinyltransferase] S-succinyldihydrolipoyllysine => Succinyl-CoA + Enzyme N6-(dihydrolipoyl)lysine. Succinyl-CoA + Enzyme N6-(dihydrolipoyl)lysine <=> CoA + [Dihydrolipoyllysine-residue succinyltransferase] S-succinyldihydrolipoyllysine (R02570, EC 2.3.1.61). Catalysed by 2-oxoglutarate dehydrogenase E2 component (dihydrolipoamide succinyltransferase): odhB.
(R)-Lipoate => Lipoyl-AMP. ATP + (R)-Lipoate <=> Diphosphate + Lipoyl-AMP (R07770, EC 6.3.1.20). Catalysed by lipoate---protein ligase: L1F29_24355.
Octanoic acid => [Lipoyl-carrier protein E2]-N6-octanoyl-L-lysine. ATP + Octanoic acid + Lipoyl-carrier protein E2 <=> [Lipoyl-carrier protein E2]-N6-octanoyl-L-lysine + AMP + Diphosphate (R12429, EC 6.3.1.20). Catalysed by lipoate---protein ligase: L1F29_24355.
(R)-Lipoate => Lipoylprotein. ATP + (R)-Lipoate + Glycine cleavage system H <=> Lipoylprotein + AMP + Diphosphate (R12433, EC 6.3.1.20). Catalysed by lipoate---protein ligase: L1F29_24355.
Dihydrolipoate => Dihydrolipoyl-AMP. ATP + Dihydrolipoate <=> Dihydrolipoyl-AMP + Diphosphate (R12434). Catalysed by lipoate---protein ligase: L1F29_24355.
(R)-Lipoate => Enzyme N6-(lipoyl)lysine. ATP + (R)-Lipoate + Lipoyl-carrier protein E2 <=> Enzyme N6-(lipoyl)lysine + AMP + Diphosphate (R12449, EC 6.3.1.20). Catalysed by lipoate---protein ligase: L1F29_24355.

[Modules complete in this genome]
Pyruvate oxidation, pyruvate => acetyl-CoA (M00307)
Lipoic acid biosynthesis, plants and bacteria, octanoyl-ACP => dihydrolipoyl-E2/H (M00881)
